Organism: Arabidopsis thaliana
Source: MapMan bin assignment (Mercator4 X4, Ensembl Plants 39)

Genes assigned to this bin (6):
AT4G11030, LACS1, LACS2, LACS3, LACS8, LACS9

MapMan bin: Enzyme classification > EC_6 ligases > EC_6 > 2 ligase forming carbon-sulfur bond
Identifier: 50.6.2
Parent bin: Enzyme classification > EC_6 ligases
